Phosphatidylethanolamine biosynthesis in Pocillopora damicornis

Class: Phospholipid metabolism. Proteins placed by automatic annotation (unreviewed entries).

Other members. Genes: pdam_00022072 (A0A3M6TZY2), pdam_00003680 (A0A3M6UEB6)
